Pathway: Selenocompound metabolism - Geoalkalibacter halelectricus
KEGG pathway ghc00450
Organism: Geoalkalibacter halelectricus (Prokaryotes > Bacteria > Thermodesulfobacteriota > Geoalkalibacter)
The steps and any description are KEGG's general ones. This genome's genes are matched to them by orthology.
Class: Metabolism > Metabolism of other amino acids

Reactions:
- Hydrogen selenide => Selenophosphoric acid. ATP + Hydrogen selenide + H2O <=> AMP + Selenophosphoric acid + Orthophosphate (R03595, EC 2.7.9.3). Catalysed by selenide, water dikinase: selD (L9S41_02985).
- L-Seryl-tRNA(Sec) + Selenophosphoric acid => L-Selenocysteinyl-tRNA(Sec). L-Seryl-tRNA(Sec) + Selenophosphoric acid <=> L-Selenocysteinyl-tRNA(Sec) + Orthophosphate (R08219, EC 2.9.1.1). Catalysed by L-seryl-tRNA(Ser) seleniumtransferase: selA (L9S41_02995).
- Selenate => Adenylyl selenate. ATP + Selenate <=> Diphosphate + Adenylyl selenate (R04929, EC 2.7.7.4). Catalysed by bifunctional enzyme CysN/CysC: cysN (L9S41_08715); sulfate adenylyltransferase subunit 2: cysD (L9S41_08710).
- L-Selenocysteine => L-Selenocystathionine. O-Phosphorylhomoserine + L-Selenocysteine <=> L-Selenocystathionine + Orthophosphate (R04944, EC 2.5.1.48). Catalysed by cystathionine gamma-synthase: L9S41_02005.
- L-Selenocystathionine => Selenohomocysteine. L-Selenocystathionine + H2O <=> Selenohomocysteine + Ammonia + Pyruvate (R04941, EC 4.4.1.13). Catalysed by cysteine-S-conjugate beta-lyase: L9S41_02010.
- Selenohomocysteine => L-Selenomethionine. Selenohomocysteine + 5-Methyltetrahydropteroyltri-L-glutamate <=> L-Selenomethionine + Tetrahydropteroyltri-L-glutamate (R09365, EC 2.1.1.13). Catalysed by 5-methyltetrahydrofolate--homocysteine methyltransferase: L9S41_05010; methionine synthase / methylenetetrahydrofolate reductase (NADH): L9S41_11585.
- L-Selenomethionine => Selenomethionyl-tRNA(Met). ATP + L-Selenomethionine + tRNA(Met) <=> AMP + Diphosphate + Selenomethionyl-tRNA(Met) (R04773, EC 6.1.1.10). Catalysed by methionyl-tRNA synthetase: metG (L9S41_03210).
- L-Selenocysteine => L-Selenocystathionine. O-Succinyl-L-homoserine + L-Selenocysteine <=> L-Selenocystathionine + Succinate (R04946, EC 2.5.1.48). Catalysed by cystathionine gamma-synthase: L9S41_02005.
- Selenite => Hydrogen selenide. Hydrogen selenide + 3 NADP+ + 3 H2O <=> Selenite + 3 NADPH + 5 H+ (R03596, EC 1.8.1.9). Catalysed by thioredoxin reductase (NADPH): trxB (L9S41_08465), trxB (L9S41_16735).
- Methylselenic acid => Methaneselenol. 2 NADPH + 2 H+ + Methylselenic acid <=> 2 NADP+ + 2 H2O + Methaneselenol (R09372, EC 1.8.1.9). Catalysed by thioredoxin reductase (NADPH): trxB.
